RNA processing > pre-RNA splicing > U12-type-intron-specific minor spliceosome > U11 small nuclear ribonucleoprotein particle (snRNP) > protein factor (U11-59K)
Lotus japonicus, MapMan bin assignment (MapMan store resource 543)

Identifier: 16.1.2.1.3
Parent bin: RNA processing > pre-RNA splicing > U12-type-intron-specific minor spliceosome > U11 small nuclear ribonucleoprotein particle (snRNP)

Genes assigned to this bin (1):
- lotjagi1g1v0041100
